# Cytoskeleton organisation > microfilament network > actin organisation

Organism: Aquilegia oxysepala
Source: MapMan bin assignment (PLAZA 5.0)

Cytoskeleton organisation > microfilament network > actin organisation > regulator protein (SCAB) (1):
Aqoxy2G00502

Cytoskeleton organisation > microfilament network > actin organisation > regulator protein (CAP1) (2):
Aqoxy5G01649, Aqoxy6G01092

Cytoskeleton organisation > microfilament network > actin organisation > regulator protein (WALLIN) (1):
Aqoxy6G00124

Identifier: 20.2.3
Parent bin: Cytoskeleton organisation > microfilament network
Child terms with annotated genes: Cytoskeleton organisation > microfilament network > actin organisation > regulator protein (SCAB) (1); Cytoskeleton organisation > microfilament network > actin organisation > regulator protein (CAP1) (2); Cytoskeleton organisation > microfilament network > actin organisation > regulator protein (WALLIN) (1)
